Organism: Homo sapiens

Components:
- VAV1 (Proto-oncogene vav, UniProt P15498)
- KLK7 (Kallikrein-7, UniProt P49862)

hu.MAP: huMAP3_03982.1
Evidence: machine learning method evidence used in automatic assertion (ECO:0008004)

Complex: Predicted complex KLK7-VAV1
Complex Portal accession: CPX-19930